MapMan bin: Coenzyme metabolism > thiamine pyrophosphate biosynthesis > hydroxymethylpyrimidine diphosphate biosynthesis > bifunctional hydroxymethylpyrimidine kinase and thiamine-phosphate diphosphorylase (Th1)
Species: Chenopodium quinoa
Database: MapMan bin assignment (PLAZA 5.0)
Identifier: 7.2.1.2
Parent bin: Coenzyme metabolism > thiamine pyrophosphate biosynthesis > hydroxymethylpyrimidine diphosphate biosynthesis

Genes assigned to this bin (2):
- LOC110686152 (thiamine biosynthetic bifunctional enzyme TH1, chloroplastic-like)
- LOC110722286 (thiamine biosynthetic bifunctional enzyme TH1, chloroplastic-like)
